L-methionine biosynthesis via de novo pathway in Elstera cyanobacteriorum

Class: Amino-acid biosynthesis. Proteins placed by automatic annotation (unreviewed entries).

Sub-pathway: L-homocysteine from O-succinyl-L-homoserine
Step 1 of 1. Genes: metZ (CHR90_17250, A0A255XIM1)
  O-succinyl-L-homoserine + hydrogen sulfide = L-homocysteine + succinate [RHEA:27826]

Sub-pathway: L-homoserine from L-aspartate
Step 1 of 3: aspartate kinase (EC 2.7.2.4). Genes: CHR90_13320 (A0A255XNE5)
  L-aspartate + ATP = 4-phospho-L-aspartate + ADP [RHEA:23776]
Step 2 of 3: aspartate-semialdehyde dehydrogenase (EC 1.2.1.11). Genes: asd (CHR90_02780, A0A255XXN0)
  L-aspartate 4-semialdehyde + phosphate + NADP(+) = 4-phospho-L-aspartate + NADPH + H(+) [RHEA:24284]

Sub-pathway: L-methionine from L-homocysteine (MetH route)
Step 1 of 1: methionine synthase (EC 2.1.1.13). Genes: metH (CHR90_09220, A0A255XN99)
  (6S)-5-methyl-5,6,7,8-tetrahydrofolate + L-homocysteine = (6S)-5,6,7,8-tetrahydrofolate + L-methionine [RHEA:11172]

Sub-pathway: O-acetyl-L-homoserine from L-homoserine
Step 1 of 1: homoserine O-acetyltransferase (EC 2.3.1.31). Genes: metXA (CHR90_14205, A0A255XMB0)
  L-homoserine + acetyl-CoA = O-acetyl-L-homoserine + CoA [RHEA:13701]

Not placed at a step:
Other members. Genes: CHR90_03275 (A0A255XXK7)
